Iron-sulfur cluster biosynthesis in Polynucleobacter victoriensis

Class: Cofactor biosynthesis. Proteins placed by automatic annotation (unreviewed entries).

Member: cysteine desulfurase (EC 2.8.1.7). Genes: iscS (SAMN06295916_0156, A0A212T1Z4)
  (sulfur carrier)-H + L-cysteine = (sulfur carrier)-SH + L-alanine [RHEA:43892]
